Organism: Paenibacillus durus. Proteins placed by automatic annotation (unreviewed entries).

Sub-pathway: AMP from IMP
Step 1 of 2: adenylosuccinate synthase (EC 6.3.4.4). Genes: purA (PDUR_27685, A0A089J1Z8)
  IMP + L-aspartate + GTP = N(6)-(1,2-dicarboxyethyl)-AMP + GDP + phosphate + 2 H(+) [RHEA:15753]
Step 2 of 2: adenylosuccinate lyase (EC 4.3.2.2). Genes: PDUR_03585 (A0A089IQ46)
  N(6)-(1,2-dicarboxyethyl)-AMP = fumarate + AMP [RHEA:16853]
  (2S)-2-[5-amino-1-(5-phospho-beta-D-ribosyl)imidazole-4-carboxamido]succinate = 5-amino-1-(5-phospho-beta-D-ribosyl)imidazole-4-carboxamide + fumarate [RHEA:23920]

Pathway: AMP biosynthesis via de novo pathway (purine metabolism) in Paenibacillus durus.
